Organism: Lentibacter algarum SH36, genome GCF_030159915.1 (Alphaproteobacteria); 15 of 15 orthologous groups of one pathway present.

- AccA, Acetyl-CoA carboxylase alpha subunit (COG0825; EC 6.4.1.2): LentiSH36_RS12570 (WP_089893676.1, 320 aa)
  hydrogencarbonate + acetyl-CoA + ATP = malonyl-CoA + ADP + phosphate + H(+)
- AccB, Biotin carboxyl carrier protein (COG0511): LentiSH36_RS05045 (WP_089889046.1, 162 aa)
- AccC, Biotin carboxylase (COG0439; EC 6.3.4.14): LentiSH36_RS05040 (WP_089888394.1, 450 aa)
  N(6)-biotinyl-L-lysyl-[protein] + hydrogencarbonate + ATP = N(6)-carboxybiotinyl-L-lysyl-[protein] + ADP + phosphate + H(+)
- AccD, Acetyl-CoA carboxylase beta subunit (COG0777; EC 6.4.1.2): LentiSH36_RS12175 (WP_089892582.1, 307 aa)
  hydrogencarbonate + acetyl-CoA + ATP = malonyl-CoA + ADP + phosphate + H(+)
- FabD, Malonyl CoA-acyl carrier protein transacylase (COG0331; EC 2.3.1.39): LentiSH36_RS03840 (WP_089888007.1, 341 aa), LentiSH36_RS07085 (WP_089891627.1, 314 aa)
  holo-[ACP] + malonyl-CoA = malonyl-[ACP] + CoA
- FabH, 3-oxoacyl-[acyl-carrier-protein] synthase III (COG0332; EC 2.3.1.41;EC 2.3.1.180): LentiSH36_RS05320 (WP_089888468.1, 324 aa), LentiSH36_RS10905 (WP_284263095.1, 375 aa)
  a fatty acyl-[ACP] + malonyl-[ACP] + H(+) = a 3-oxoacyl-[ACP] + holo-[ACP] + CO2; malonyl-[ACP] + acetyl-CoA + H(+) = 3-oxobutanoyl-[ACP] + CO2 + CoA
- FabG, 3-oxoacyl-[acyl-carrier-protein] reductase (COG1028; EC 1.1.1.100): LentiSH36_RS00240 (WP_089886917.1, 267 aa), LentiSH36_RS00885 (WP_089887106.1, 252 aa), LentiSH36_RS01550 (WP_089887309.1, 251 aa), LentiSH36_RS02035 (WP_089887469.1, 260 aa), LentiSH36_RS04960 (WP_284262520.1, 259 aa), LentiSH36_RS05060 (WP_089888398.1, 267 aa), LentiSH36_RS05360 (WP_271437062.1, 251 aa), LentiSH36_RS06065 (WP_089891142.1, 257 aa), LentiSH36_RS07080 (WP_089890614.1, 245 aa), LentiSH36_RS07340 (WP_089890499.1, 214 aa), LentiSH36_RS09325 (WP_089889445.1, 215 aa), LentiSH36_RS09485 (WP_271437213.1, 240 aa), LentiSH36_RS10285 (WP_271437134.1, 269 aa), LentiSH36_RS10495 (WP_089894463.1, 253 aa), LentiSH36_RS11960 (WP_089892470.1, 248 aa), LentiSH36_RS12020 (WP_089893651.1, 272 aa), LentiSH36_RS12610 (WP_089892830.1, 239 aa), LentiSH36_RS12695 (WP_089892870.1, 254 aa), LentiSH36_RS12780 (WP_089892923.1, 222 aa)
  a (3R)-hydroxyacyl-[ACP] + NADP(+) = a 3-oxoacyl-[ACP] + NADPH + H(+)
- FabA, 3-hydroxymyristoyl/3-hydroxydecanoyl-[acyl carrier protein] dehydratase (COG0764; EC 4.2.1.59): LentiSH36_RS03635 (WP_089887952.1, 169 aa), LentiSH36_RS06635 (WP_089890821.1, 157 aa)
  a (3R)-hydroxyacyl-[ACP] = a (2E)-enoyl-[ACP] + H2O
- FabI, Enoyl-[acyl-carrier-protein] reductase (COG0623; EC 1.3.1.9): LentiSH36_RS03645 (WP_089887956.1, 265 aa), LentiSH36_RS06555 (WP_089890868.1, 273 aa)
  a 2,3-saturated acyl-[ACP] + NAD(+) = a (2E)-enoyl-[ACP] + NADH + H(+)
- FabB, 3-oxoacyl-[acyl-carrier-protein] synthase (COG0304; EC 2.3.1.41): LentiSH36_RS03640 (WP_089887954.1, 409 aa), LentiSH36_RS06235 (WP_089891038.1, 402 aa), LentiSH36_RS07065 (WP_089890621.1, 420 aa)
  a fatty acyl-[ACP] + malonyl-[ACP] + H(+) = a 3-oxoacyl-[ACP] + holo-[ACP] + CO2
- PaaJ, Acetyl-CoA acetyltransferase (COG0183; EC 2.3.1.9): LentiSH36_RS00440 (WP_089886971.1, 391 aa), LentiSH36_RS01005 (WP_089887146.1, 403 aa), LentiSH36_RS03925 (WP_089888061.1, 401 aa), LentiSH36_RS09480 (WP_271437214.1, 391 aa), LentiSH36_RS10185 (WP_271437158.1, 392 aa), LentiSH36_RS14485 (WP_089893945.1, 390 aa)
  2 acetyl-CoA = acetoacetyl-CoA + CoA
- FadB, 3-hydroxyacyl-CoA dehydrogenase (COG1250; EC 1.1.1.35): LentiSH36_RS00995 (WP_271437326.1, 732 aa), LentiSH36_RS01545 (WP_089887307.1, 491 aa), LentiSH36_RS03855 (WP_089888012.1, 649 aa), LentiSH36_RS05125 (WP_089888416.1, 700 aa), LentiSH36_RS10190 (WP_271437157.1, 698 aa), LentiSH36_RS11015 (WP_089891938.1, 291 aa)
  a (3S)-3-hydroxyacyl-CoA + NAD(+) = a 3-oxoacyl-CoA + NADH + H(+)
- CaiD, Enoyl-CoA hydratase/carnithine racemase (COG1024; EC 4.2.1.17;EC 4.2.1.149): LentiSH36_RS00890 (WP_089887108.1, 254 aa), LentiSH36_RS00995 (WP_271437326.1, 732 aa), LentiSH36_RS02655 (WP_089887648.1, 266 aa), LentiSH36_RS03855 (WP_089888012.1, 649 aa), LentiSH36_RS03970 (WP_089888078.1, 261 aa), LentiSH36_RS04795 (WP_089888324.1, 260 aa), LentiSH36_RS05125 (WP_089888416.1, 700 aa), LentiSH36_RS05700 (WP_089891345.1, 260 aa), LentiSH36_RS05790 (WP_089891304.1, 259 aa), LentiSH36_RS06970 (WP_089890663.1, 348 aa), LentiSH36_RS10165 (WP_282058709.1, 256 aa), LentiSH36_RS10190 (WP_271437157.1, 698 aa), LentiSH36_RS10645 (WP_089891749.1, 261 aa), LentiSH36_RS12620 (WP_089892836.1, 266 aa), LentiSH36_RS13040 (WP_089893105.1, 259 aa), LentiSH36_RS13470 (WP_271437286.1, 201 aa), LentiSH36_RS13895 (WP_058278301.1, 281 aa), LentiSH36_RS14065 (WP_284261104.1, 266 aa), LentiSH36_RS14860 (WP_089886833.1, 258 aa)
  (1) a 4-saturated-(3S)-3-hydroxyacyl-CoA = a (3E)-enoyl-CoA + H2O. (2) a (3S)-3-hydroxyacyl-CoA = a (2E)-enoyl-CoA + H2O; (R)-carnitinyl-CoA = crotonobetainyl-CoA + H2O
- CaiA, Acyl-CoA dehydrogenase (COG1960; EC 1.3.99.-): LentiSH36_RS00800 (WP_089887078.1, 391 aa), LentiSH36_RS01015 (WP_089887150.1, 379 aa), LentiSH36_RS01025 (WP_089887153.1, 591 aa), LentiSH36_RS02160 (WP_271437346.1, 573 aa), LentiSH36_RS04755 (WP_089888310.1, 387 aa), LentiSH36_RS06095 (WP_089891679.1, 407 aa), LentiSH36_RS06965 (WP_284262918.1, 381 aa), LentiSH36_RS09030 (WP_089889611.1, 409 aa), LentiSH36_RS09725 (WP_177170673.1, 553 aa), LentiSH36_RS09780 (WP_284260069.1, 378 aa), LentiSH36_RS10175 (WP_271437160.1, 377 aa), LentiSH36_RS10180 (WP_271437159.1, 399 aa), LentiSH36_RS12625 (WP_284260648.1, 386 aa), LentiSH36_RS13030 (WP_089893100.1, 387 aa)
- AcpP, Acyl carrier protein (COG0236): LentiSH36_RS06240 (WP_089891036.1, 86 aa), LentiSH36_RS07075 (WP_089890617.1, 77 aa)

Pathway or system: Fatty acids biosynthesis.
